Protein sumoylation in Meleagris gallopavo

Class: Protein modification. Proteins placed by automatic annotation (unreviewed entries).

Other members. Genes: PIAS2 (G1MRL2), PIAS1 (G1NCD0), PIAS4 (G1NF86), NSMCE2 (G1NJ97), LOC109364588 (A0A803Y7R4), LOC104912917 (A0A803YJ53)
